Pathway: Peroxisome - Thermosynechococcus sichuanensis
KEGG pathway tsq04146
Organism: Thermosynechococcus sichuanensis (Prokaryotes > Bacteria > Cyanobacteriota > Thermosynechococcus)
The steps and any description are KEGG's general ones. This genome's genes are matched to them by orthology.
Only part of this genome's gene assignments is listed here.
Class: Cellular Processes > Transport and catabolism

Peroxisomes are essential organelles that play a key role in redox signalling and lipid homeostasis. They contribute to many crucial metabolic processes such as fatty acid oxidation, biosynthesis of ether lipids and free radical detoxification. The biogenesis of peroxisomes starts with the early peroxins PEX3, PEX16 and PEX19 and proceeds via several steps. The import of membrane proteins into peroxisomes needs PEX19 for recognition, targeting and insertion via docking at PEX3. Matrix proteins in the cytosol are recognized by peroxisomal targeting signals (PTS) and transported to the docking complex at the peroxisomal membrane. Peroxisomes' deficiencies lead to severe and often fatal inherited peroxisomal disorders (PD). PDs are usually classified in two groups. The first group is disorders of peroxisome biogenesis which include Zellweger syndrome, and the second group is single peroxisomal enzyme deficiencies.

## Genes
D3A95_12200: AMP-binding protein [K01897; EC 6.2.1.3]
